Menaquinone biosynthesis in Roseomonas gilardii U14-5

Genome GCF_001941945.1 (Alphaproteobacteria); 5 of 12 orthologous groups present.

- MenF, Isochorismate synthase (COG1169; EC 5.4.4.2): RGI145_RS01175 (WP_156878395.1, 395 aa)
  chorismate = isochorismate
- MenH, 2-succinyl-6-hydroxy-2,4-cyclohexadiene-1-carboxylate synthase (COG0596; EC 4.2.99.20): RGI145_RS01070 (WP_237183154.1, 257 aa), RGI145_RS03705 (WP_075797284.1, 293 aa), RGI145_RS03715 (WP_075799805.1, 324 aa), RGI145_RS05415 (WP_075799860.1, 303 aa), RGI145_RS06090 (WP_075797658.1, 377 aa), RGI145_RS06770 (WP_083670493.1, 258 aa), RGI145_RS07165 (WP_075797820.1, 270 aa), RGI145_RS07295 (WP_075797834.1, 254 aa), RGI145_RS08910 (WP_075798077.1, 290 aa), RGI145_RS09010 (WP_075798093.1, 284 aa), RGI145_RS12955 (WP_237183064.1, 300 aa), RGI145_RS13185 (WP_075798718.1, 257 aa), RGI145_RS16610 (WP_237183108.1, 267 aa), RGI145_RS19020 (WP_075799612.1, 262 aa), RGI145_RS19240 (WP_075799647.1, 274 aa), RGI145_RS19415 (WP_075799670.1, 389 aa), RGI145_RS19450 (WP_075799675.1, 239 aa), RGI145_RS19920 (WP_075800293.1, 257 aa), RGI145_RS20665 (WP_075800420.1, 276 aa), RGI145_RS21055 (WP_075800486.1, 284 aa), RGI145_RS21275 (WP_075800525.1, 240 aa)
  5-enolpyruvoyl-6-hydroxy-2-succinyl-cyclohex-3-ene-1-carboxylate = (1R,6R)-6-hydroxy-2-succinyl-cyclohexa-2,4-diene-1-carboxylate + pyruvate
- MenE/FadK, O-succinylbenzoic acid-CoA ligase (COG0318; EC 6.2.1.26): RGI145_RS00230 (WP_237183142.1, 577 aa), RGI145_RS00975 (WP_075796864.1, 610 aa), RGI145_RS14535 (WP_167668288.1, 587 aa), RGI145_RS16485 (WP_075799212.1, 568 aa), RGI145_RS20070 (WP_075800318.1, 499 aa), RGI145_RS20145 (WP_075800332.1, 542 aa), RGI145_RS20225 (WP_075800344.1, 580 aa)
  2-succinylbenzoate + ATP + CoA = 2-succinylbenzoyl-CoA + AMP + diphosphate
- FadM, 1,4-dihydroxy-2-naphthoyl-CoA hydrolase (COG0824; EC 3.1.2.28): RGI145_RS10850 (WP_075798340.1, 140 aa)
  1,4-dihydroxy-2-naphthoyl-CoA + H2O = 1,4-dihydroxy-2-naphthoate + CoA + H(+)
- MtnN, Futalosine hydrolase (COG0775; EC 3.2.2.26): RGI145_RS04665 (WP_075797437.1, 487 aa), RGI145_RS09835 (WP_237183258.1, 235 aa)
  futalosine + H2O = dehypoxanthine futalosine + hypoxanthine
Not found in this genome: MenD (COG1165), MenC (COG1441), MenB (COG0447), MenA (COG1575), MqnA (COG1427), Add (COG1816), MqnD (COG2107)
